Organism: Halarsenatibacter silvermanii. Proteins placed by automatic annotation (unreviewed entries).

Member: phosphatidylglycerol--prolipoprotein diacylglyceryl transferase (EC 2.5.1.145). Genes: lgt (SAMN04488692_10413, A0A1G9JJ62)
  L-cysteinyl-[prolipoprotein] + a 1,2-diacyl-sn-glycero-3-phospho-(1'-sn-glycerol) = an S-1,2-diacyl-sn-glyceryl-L-cysteinyl-[prolipoprotein] + sn-glycerol 1-phosphate + H(+) [RHEA:56712]

Pathway: lipoprotein biosynthesis (diacylglyceryl transfer) (protein modification) in Halarsenatibacter silvermanii.
